Organism: Populus trichocarpa
Source: MapMan bin assignment (PLAZA 5.0)

Genes assigned to this bin (13):
- LOC7480666 (ammonium transporter 2 member 4)
- LOC7459002 (ammonium transporter 2 member 5)
- LOC18099115 (ammonium transporter 2 member 3)
- Potri.019G023012
- LOC7465025 (ammonium transporter 3 member 1)
- Potri.019G023010
- Potri.006G247800
- LOC7468066 (ammonium transporter 2)
- LOC7466092 (ammonium transporter 2)
- LOC7454313 (ammonium transporter 2 member 4)
- LOC112323222 (ammonium transporter 2 member 4)
- Potri.019G023022
- LOC18107984 (ammonium transporter 3 member 1)

MapMan bin: Solute transport > channels > AMT family > ammonium transporter (AMT2/3)
Identifier: 24.3.4.2
Parent bin: Solute transport > channels > AMT family
